Sulfur relay system - Encephalitozoon cuniculi
KEGG pathway ecu04122
Organism: Encephalitozoon cuniculi (Eukaryotes > Fungi > Fungi incertae sedis > Microsporidia)
Genes are placed on KEGG's reference pathway by orthology. The organism may not use every step.
Class: Genetic Information Processing > Folding, sorting and degradation

Ubiquitin and ubiquitin-like proteins (Ubls) are signalling messengers that control many cellular functions, such as cell proliferation, apoptosis, and DNA repair. It is suggested that Ub-protein modification evolved from prokaryotic sulfurtransfer systems. Molybdenum cofactor (Moco) and thiamin are sulfur-containing cofactors whose biosynthesis includes a key sulfur transfer step that uses unique sulfur carrier proteins, MoaD and ThiS. Ubiquitin, MoaD, and ThiS are all structurally related proteins whose C-termini are activated through adenylation by homologous E1-like enzymes. s2T biosynthesis may share similar chemistry with Moco and thiamin synthesis. In Saccharomyces cerevisiae, Urm1 and Uba4 function as part of a ubl protein conjugation system, though they have sequence homology to bacterial sulfur-transfer enzymes and the ability to function in sulfur transfer.

Interactions and regulation (reference wiring, genes placed by orthology)
Key: -> activation, -| inhibition, => induced expression, =| repressed expression, --- binding, -+- dissociation, ..> indirect effect, -/- lost interaction, ... state change.
ECU11_1770 [iscS] -> ECU03_1290 [MOCS3]
ECU03_0800 [URM1] -> ECU03_1290 [MOCS3]

Genes
ECU11_1770: cysteine desulfurase [K04487; EC 2.8.1.7]
ECU03_0800: uncharacterized protein [K12161]
ECU03_1290: uncharacterized protein [K11996; EC 2.7.7.80, 2.8.1.11]
ECU03_1240: Ncs6p-like protein [K14168; EC 2.7.7.-]
